Organism: Methanobacterium bryantii. Proteins placed by automatic annotation (unreviewed entries).

Member: 3-hexulose-6-phosphate synthase (EC 4.1.2.43); 5,6,7,8-tetrahydromethanopterin hydro-lyase (EC 4.2.1.147). Genes: fae-hps (ASJ80_10980, A0A2A2H683)
  D-ribulose 5-phosphate + formaldehyde = D-arabino-hex-3-ulose 6-phosphate [RHEA:25201]
  5,6,7,8-tetrahydromethanopterin + formaldehyde = 5,10-methylenetetrahydromethanopterin + H2O [RHEA:24678]

Pathway: D-ribose 5-phosphate biosynthesis (carbohydrate biosynthesis) in Methanobacterium bryantii.
